Lipoprotein biosynthesis (N-acyl transfer) in Persephonella marina EX-H1

Class: Protein modification. Proteins placed by automatic annotation (unreviewed entries).

Member: apolipoprotein N-acyltransferase (EC 2.3.1.269). Genes: lnt (PERMA_1302, C0QQX8)
  N-terminal S-1,2-diacyl-sn-glyceryl-L-cysteinyl-[lipoprotein] + a glycerophospholipid = N-acyl-S-1,2-diacyl-sn-glyceryl-L-cysteinyl-[lipoprotein] + a 2-acyl-sn-glycero-3-phospholipid + H(+) [RHEA:48228]
